allantoin degradation to ureidoglycolate II (ammonia producing)

Organism: Eutrema salsugineum
Source: EsalsugineumCyc enzyme list, placed on PMN pathways by enzyme name (computationally predicted pathway/genome database)

Identifier: PWY-5698
Pathway class: Allantoin Degradation
Part of: allantoin degradation to glyoxylate II
Evidence in the reference record: experimental

Summary (from the reference record of this pathway):
Many organisms that degrade (S)-(+)-allantoin do so with the concomitant production of ammonia. There are two steps in which ammonia can form during allantoin degradation, and the first of them is the conversion of allantoate to (S)-ureidoglycolate by the enzyme allantoate amidohydrolase, which occurs via the intermediate a (-)-ureidoglycine. Other organisms can perform this conversion in a single step with production of urea (see allantoin degradation to ureidoglycolate I (urea producing)).

Reactions in order:
1. (S)-(+)-allantoin [out] + H+ [out] => (S)-(+)-allantoin [in] + H+ [in] (TRANS-RXN0-444; location: inner membrane (sensu Gram-negative Bacteria))
   no enzyme is linked to this step in the database
2. (S)-(+)-allantoin + H2O => H+ + allantoate (EC 3.5.2.5; ALLANTOINASE-RXN)
   enzyme: allantoinase, encoded by THHALV10028578M.G
3. 2 H+ + allantoate + H2O => (S)-ureidoglycine + ammonium + CO2 (EC 3.5.3.9; ALLANTOATE-DEIMINASE-RXN)
   enzyme: allantoate amidohydrolase, encoded by THHALV10024702M.G, THHALV10025370M.G
4. (S)-ureidoglycine + H2O => (S)-ureidoglycolate + ammonium (EC 3.5.3.26; URUR-RXN)
   enzyme: (S)-ureidoglycine aminohydrolase, encoded by THHALV10026866M.G

Genes (4): THHALV10028578M.G, THHALV10024702M.G, THHALV10025370M.G, THHALV10026866M.G
